Megamonas funiformis JCM 14723

Carbohydrate-active enzymes of this genome, by CAZy family (locus or protein name [GenBank protein]).
Taxonomy ID: 437897
Lineage: cellular organisms; Bacteria; Bacillati; Bacillota; Negativicutes; Selenomonadales; Selenomonadaceae; Megamonas
Glycoside Hydrolases (GH) in 30 proteins; GlycosylTransferases (GT) in 29 proteins; Carbohydrate Esterases (CE) in 2 proteins; Carbohydrate-Binding Modules (CBM) in 5 proteins

GH1 (1): GXM21_02290 [QIB59260.1]
GH2 (2): GXM21_02325 (EbgA) [QIB59265.1]; GXM21_10880 [QIB60859.1]
GH4 (1): GXM21_08420 [QIB60412.1]
GH9 (1): GXM21_02300 [QIB59262.1]
GH13 (3): GXM21_03345 [QIB59454.1]; GXM21_09535 [QIB60618.1]; GXM21_11730 [QIB61021.1]
GH16 (1): GXM21_02295 [QIB59261.1]
GH18 (1): GXM21_10720 [QIB60827.1]
GH23 (4): GXM21_09765 [QIB61241.1]; GXM21_08025 [QIB61226.1]; GXM21_12700 [QIB61280.1]; GXM21_06885 [QIB60127.1]
GH25 (2): GXM21_06920 [QIB60134.1]; GXM21_11215 [QIB60921.1]
GH32 (2): GXM21_06020 [QIB59961.1]; GXM21_06000 [QIB59957.1]
GH35 (1): GXM21_10895 [QIB61246.1]
GH36 (3): GXM21_05350 [QIB59833.1]; GXM21_03335 [QIB59452.1]; GXM21_07200 [QIB60185.1]
GH53+CBM61 (1): GXM21_10885 [QIB60860.1]
GH127 (1): GXM21_07220 [QIB60189.1]
GH170 (1): GXM21_03825 [QIB59543.1]
GHnc (1): GXM21_02375 [QIB59273.1]
GT2 (6): GXM21_11035 [QIB60887.1]; GXM21_11255 [QIB60929.1]; GXM21_11055 [QIB60890.1]; GXM21_11515 [QIB60979.1]; GXM21_09245 [QIB60565.1]; GXM21_11030 [QIB60886.1]
GT4 (3): GXM21_11075 [QIB60894.1]; GXM21_11280 [QIB60934.1]; GXM21_11060 [QIB60891.1]
GT5 (1): GXM21_11140 (GlgA) [QIB60906.1]
GT8 (2): GXM21_11245 [QIB60927.1]; GXM21_11050 [QIB60889.1]
GT9 (1): GXM21_11105 (WaaF) [QIB60900.1]
GT19 (1): GXM21_10535 (LpxB) [QIB60791.1]
GT26 (1): GXM21_09260 [QIB60568.1]
GT28 (2): GXM21_09150 [QIB60546.1]; GXM21_04285 (MurG) [QIB59632.1]
GT30 (1): GXM21_10525 (LpxK) [QIB60789.1]
GT35 (2): GXM21_08405 [QIB60409.1]; GXM21_11150 [QIB60908.1]
GT51 (1): GXM21_08580 [QIB60439.1]
GT83 (1): GXM21_11540 [QIB60983.1]
GT119 (3): GXM21_01530 [QIB59130.1]; GXM21_03055 (RodA) [QIB59398.1]; GXM21_05325 [QIB59828.1]
GT121 (2): GXM21_11025 [QIB60885.1]; GXM21_09845 [QIB60670.1]
GTnc (2): GXM21_11265 [QIB60931.1]; GXM21_11250 [QIB60928.1]
CE9 (1): GXM21_00325 (NagA) [QIB58930.1]
CE11 (1): GXM21_10555 (LpxC) [QIB60795.1]
CBM34+GH13+GH77 (1): GXM21_11135 (MalQ) [QIB60905.1]
CBM48+GH13 (2): GXM21_11145 (GlgB) [QIB60907.1]; GXM21_00355 [QIB58936.1]
CBM50 (1): GXM21_06775 [QIB60105.1]